# Protein export - Acinetobacter wuhouensis
KEGG pathway awu03060
Organism: Acinetobacter wuhouensis (Prokaryotes > Bacteria > other Gammaproteobacteria > Acinetobacter)
Projected from a reference pathway through KEGG orthologs, so not all of it need apply to this organism.
Class: Genetic Information Processing > Folding, sorting and degradation

[Genes]
  secY (BEN71_16545): preprotein translocase subunit SecY [K03076]
  secE (BEN71_01760): preprotein translocase subunit SecE [K03073]
  secG (BEN71_02150): preprotein translocase subunit SecG [K03075]
  secD (BEN71_03670): protein translocase subunit SecD [K03072]
  secF (BEN71_03665): protein translocase subunit SecF [K03074]
  yajC (BEN71_03675): preprotein translocase subunit YajC [K03210]
  yidC (BEN71_19080): membrane protein insertase YidC [K03217]
  secA (BEN71_04300): preprotein translocase subunit SecA [K03070; EC 7.4.2.8]
  secB (BEN71_16245): protein-export chaperone SecB [K03071]
  BEN71_15590: signal recognition particle protein [K03106; EC 3.6.5.4]
  ffs (BEN71_09225): signal recognition particle sRNA small type [K01983]
  ftsY (BEN71_11675): signal recognition particle-docking protein FtsY [K03110]
  tatA (BEN71_03390): Sec-independent protein translocase subunit TatA [K03116]
  tatB (BEN71_03385): twin-arginine translocase subunit TatB [K03117]
  tatC (BEN71_03380): twin-arginine translocase subunit TatC [K03118]
  lepB (BEN71_13270): signal peptidase I [K03100; EC 3.4.21.89]
  BEN71_00895: lipoprotein signal peptidase [K03101; EC 3.4.23.36]
